L-serine biosynthesis in Arthrobacter psychrolactophilus

Class: Amino-acid biosynthesis. Proteins placed by automatic annotation (unreviewed entries).

Sub-pathway: L-serine from 3-phospho-D-glycerate
Step 1 of 3: phosphoglycerate dehydrogenase (EC 1.1.1.95); 2-oxoglutarate reductase (EC 1.1.1.399). Genes: CVS30_02890 (A0A2V5JHR7)
  (2R)-3-phosphoglycerate + NAD(+) = 3-phosphooxypyruvate + NADH + H(+) [RHEA:12641]
  (R)-2-hydroxyglutarate + NAD(+) = 2-oxoglutarate + NADH + H(+) [RHEA:49612]
Step 2 of 3: phosphoserine transaminase (EC 2.6.1.52). Genes: CVS30_05115 (A0A2V5IYB6)
  O-phospho-L-serine + 2-oxoglutarate = 3-phosphooxypyruvate + L-glutamate [RHEA:14329]
  4-(phosphooxy)-L-threonine + 2-oxoglutarate = (R)-3-hydroxy-2-oxo-4-phosphooxybutanoate + L-glutamate [RHEA:16573]
Step 3 of 3: phosphoserine phosphatase (EC 3.1.3.3). Genes: serB (CVS30_09890, A0A2V5IW44)
  O-phospho-L-serine + H2O = L-serine + phosphate [RHEA:21208]
  O-phospho-D-serine + H2O = D-serine + phosphate [RHEA:24873]
